Pentose phosphate pathway in Denitromonas halophila

Class: Carbohydrate degradation. Proteins placed by automatic annotation (unreviewed entries).

Sub-pathway: D-ribose 5-phosphate from D-ribulose 5-phosphate (non-oxidative stage)
Step 1 of 1: ribose-5-phosphate isomerase (EC 5.3.1.6). Genes: rpiA (FHP91_19845, A0A557QE49)
  aldehydo-D-ribose 5-phosphate = D-ribulose 5-phosphate [RHEA:14657]

Sub-pathway: D-glyceraldehyde 3-phosphate and beta-D-fructose 6-phosphate from D-ribose 5-phosphate and D-xylulose 5-phosphate (non-oxidative stage)
Step 2 of 3: transaldolase (EC 2.2.1.2). Genes: tal (FHP91_00740, A0A557R3R0)
  D-sedoheptulose 7-phosphate + D-glyceraldehyde 3-phosphate = D-erythrose 4-phosphate + beta-D-fructose 6-phosphate [RHEA:17053]

Sub-pathway: D-ribulose 5-phosphate from D-glucose 6-phosphate (oxidative stage)
Step 2 of 3: 6-phosphogluconolactonase (EC 3.1.1.31). Genes: FHP91_13405 (A0A557QN69)
  6-phospho-D-glucono-1,5-lactone + H2O = 6-phospho-D-gluconate + H(+) [RHEA:12556]
